PpGpp biosynthesis in Morganella psychrotolerans

Class: Purine metabolism. Proteins placed by automatic annotation (unreviewed entries).

Sub-pathway: ppGpp from GTP
Step 2 of 2: guanosine-5'-triphosphate,3'-diphosphate diphosphatase (EC 3.6.1.40). Genes: gppA (AYY18_17575, A0A1B8HRJ5)
  guanosine 3'-diphosphate 5'-triphosphate + H2O = guanosine 3',5'-bis(diphosphate) + phosphate + H(+) [RHEA:13073]
